FOXN2: predicted functional interactions
Reactome functional interaction network. Organism: Homo sapiens.

- FOXN2 has a predicted functional interaction (classifier score) with RFX1 (0.91), RFX2 (0.91).